# COX15
Organism: Homo sapiens
Evidence: text mining, prediction, high-throughput screens or automatic expansion of pathway diagrams; not curated as such by hand
Identifier: Q7KZN9
Protein name: Heme A synthase COX15

Text-mined or predicted regulation:
- Transcription factors without a cited paper, each regulates transcription of COX15: NR2C2 [ReMap, DoRothEA confidence D]